Organism: Zoysia japonica ssp. nagirizaki
Source: MapMan bin assignment (PLAZA 5.0)

Phosphorylation (4):
Zjn_sc00085.1.g00600.1.am.mkhc Zjn_sc00085.1.g00620.1.am.mkhc Zjn_sc00002.1.g15430.1.sm.mkhc Zjn_sc00017.1.g06240.1.sm.mk

Hydrolysis and phosphorolysis (20):
Zjn_sc00017.1.g07640.1.am.mk, Zjn_sc00058.1.g03830.1.am.mkhc, Zjn_sc00007.1.g03790.1.am.mk, Zjn_sc00022.1.g00180.1.sm.mk, Zjn_sc00068.1.g03010.1.sm.mk, Zjn_sc00053.1.g02790.1.sm.mkhc, Zjn_sc00044.1.g02460.1.sm.mkhc, Zjn_sc00018.1.g03580.1.am.mk, Zjn_sc00081.1.g00540.1.am.mk, Zjn_sc00029.1.g04110.1.am.mkhc, Zjn_sc00001.1.g07680.1.sm.mkhc, Zjn_sc00008.1.g00830.1.am.mk, Zjn_sc01401.1.g00010.1.am.mk, Zjn_sc00642.1.g00010.1.am.mk, Zjn_sc00015.1.g03510.1.am.mk, Zjn_sc00059.1.g00550.1.sm.mkhc, Zjn_sc00007.1.g03800.1.am.mk, Zjn_sc00015.1.g03490.1.am.mkhc, Zjn_sc00039.1.g01110.1.am.mkhc, Zjn_sc00020.1.g05760.1.am.mk

Sugar translocation (2):
Zjn_sc00004.1.g09200.1.sm.mkhc, Zjn_sc00011.1.g03690.1.sm.mkhc

MapMan bin: Carbohydrate metabolism > starch metabolism > degradation
Identifier: 3.2.3
Parent bin: Carbohydrate metabolism > starch metabolism
Child terms with annotated genes: Carbohydrate metabolism > starch metabolism > degradation > phosphorylation (4); Carbohydrate metabolism > starch metabolism > degradation > hydrolysis and phosphorolysis (20); Carbohydrate metabolism > starch metabolism > degradation > sugar translocation (2)
